Organism: Deinococcus grandis. Proteins placed by automatic annotation (unreviewed entries).

Sub-pathway: UDP-N-acetyl-alpha-D-glucosamine from N-acetyl-alpha-D-glucosamine 1-phosphate
Step 1 of 1: UDP-N-acetylglucosamine diphosphorylase (EC 2.7.7.23); glucosamine-1-phosphate N-acetyltransferase (EC 2.3.1.157). Genes: glmU (DEIGR_102621, A0A100HNA4)
  N-acetyl-alpha-D-glucosamine 1-phosphate + UTP + H(+) = UDP-N-acetyl-alpha-D-glucosamine + diphosphate [RHEA:13509]
  alpha-D-glucosamine 1-phosphate + acetyl-CoA = N-acetyl-alpha-D-glucosamine 1-phosphate + CoA + H(+) [RHEA:13725]

Pathway: UDP-N-acetyl-alpha-D-glucosamine biosynthesis (nucleotide-sugar biosynthesis) in Deinococcus grandis.
